Protein homeostasis > proteolysis > metallopeptidase activities > FtsH endopeptidase activities > FtsH plastidial protease complexes > component FtsH7/9
Actinidia chinensis, MapMan bin assignment (PLAZA 5.0)

Identifier: 19.4.5.8.2.2
Parent bin: Protein homeostasis > proteolysis > metallopeptidase activities > FtsH endopeptidase activities > FtsH plastidial protease complexes

Genes assigned to this bin (2):
- Actinidia38828
- Actinidia25147
